Organism: Nonomuraea montanisoli. Proteins placed by automatic annotation (unreviewed entries).

Sub-pathway: sirohydrochlorin from precorrin-2
Step 1 of 1: precorrin-2 dehydrogenase (EC 1.3.1.76). Genes: cobA (HTZ77_31580, A0A7Y6M620)
  precorrin-2 + NAD(+) = sirohydrochlorin + NADH + 2 H(+) [RHEA:15613]

Pathway: siroheme biosynthesis (porphyrin-containing compound metabolism) in Nonomuraea montanisoli.
